One subsystem of Gut microbiome atlas model msp_0192, a genome-scale metabolic model of unclassified Oscillospiraceae (metagenomic species pangenome msp_0192): 13 reactions.
The model file names no subsystems; reactions are grouped by the subsystem or pathway that their identifiers have in BiGG, VMH, KEGG or MetaCyc, so a group may be only a fragment of its pathway.

1. UDPglucose 4-epimerase, EC 5.1.3.2
   UDP-glucose <-> UDP-galactose  (cytosol)

2. UDP-D-galactopyranose furanomutase, EC 5.4.99.9
   UDP-galactose <-> UDP-D-galacto-1,4-furanose  (cytosol)

3. UDPglucose:alpha-D-galactose-1-phosphate uridylyltransferase, EC 2.7.7.12
   UDP-glucose + D-Galactose 1-phosphate <-> UDP-galactose + Glucose-1-phosphate  (cytosol)

4. alpha-D-Glucoside glucohydrolase, EC 3.2.1.20, 3.2.1.26, 3.2.1.48
   H2O + Sucrose -> D-Glucose + D-Fructose  (cytosol)

5. ATP:D-galactose 1-phosphotransferase, EC 2.7.1.6
   ATP + Galactose -> ADP + D-Galactose 1-phosphate  (cytosol)

6. D-Galactonate hydro-lyase, EC 4.2.1.6
   D-Galactonate -> H2O + 2-Dehydro-3-deoxy-D-galactonate  (cytosol)

7. Protein-N(pai)-phosphohistidine:sugar N(pai)-phosphotransferase, EC 2.7.1.69
   H+ + Dulcose + Protein N-pros-phosphohistidine -> Galactitol 1-phosphate + Protein histidine  (cytosol)

8. Galactitol-1-phosphate:NAD oxidoreductase, EC 1.1.1.251
   NAD + Galactitol 1-phosphate <-> NADH + H+ + D-Tagatose 6-phosphate  (cytosol)

9. ATP:D-tagatose-6-phosphate 1-phosphotransferase, EC 2.7.1.11, 2.7.1.144, 2.7.1.145, 2.7.1.56
   ATP + D-Tagatose 6-phosphate -> ADP + D-Tagatose 1,6-biphosphate  (cytosol)

10. D-Tagatose 1,6-bisphosphate triosephosphate lyase, EC 4.1.2.40
   D-Tagatose 1,6-biphosphate <-> Glycerone-phosphate + Glyceraldehyde3-phosphate  (cytosol)

11. ITP:D-Tagatose 6-phosphate 1-phosphotransferase, EC 2.7.1.11
   ITP + D-Tagatose 6-phosphate <-> IDP + D-Tagatose 1,6-biphosphate  (cytosol)

12. CTP:D-Tagatose 6-phosphate 1-phosphotransferase, EC 2.7.1.11
   CTP + D-Tagatose 6-phosphate -> CDP + D-Tagatose 1,6-biphosphate  (cytosol)

13. UTP:D-Tagatose 6-phosphate 1-phosphotransferase, EC 2.7.1.11
   UTP + D-Tagatose 6-phosphate -> UDP + D-Tagatose 1,6-biphosphate  (cytosol)

Subsystem: Galactose metabolism